# Histidine metabolism - Morococcus cerebrosus
KEGG pathway mcer00340
Organism: Morococcus cerebrosus (Prokaryotes > Bacteria > Betaproteobacteria > Morococcus)
Projected from a reference pathway through KEGG orthologs, so not all of it need apply to this organism.
Class: Metabolism > Amino acid metabolism

Histidine biosynthesis, PRPP => histidine (module M00026, complete in this genome)
1) 5-Phospho-alpha-D-ribose 1-diphosphate <=> 1-(5-Phospho-D-ribosyl)-ATP. 1-(5-Phospho-D-ribosyl)-ATP + Diphosphate <=> ATP + 5-Phospho-alpha-D-ribose 1-diphosphate (R01071, EC 2.4.2.17). Catalysed by ATP phosphoribosyltransferase: hisG (MON37_02970); ATP phosphoribosyltransferase regulatory subunit: MON37_05115.
2) 1-(5-Phospho-D-ribosyl)-ATP => Phosphoribosyl-AMP. 1-(5-Phospho-D-ribosyl)-ATP + H2O <=> Phosphoribosyl-AMP + Diphosphate (R04035, EC 3.6.1.31). Catalysed by phosphoribosyl-ATP pyrophosphohydrolase: MON37_07870.
3) Phosphoribosyl-AMP => 5-(5-Phospho-D-ribosylaminoformimino)-1-(5-phosphoribosyl)-imidazole-4-carboxamide. Phosphoribosyl-AMP + H2O <=> 5-(5-Phospho-D-ribosylaminoformimino)-1-(5-phosphoribosyl)-imidazole-4-carboxamide (R04037, EC 3.5.4.19). Catalysed by phosphoribosyl-AMP cyclohydrolase: hisI (MON37_07875).
4) 5-(5-Phospho-D-ribosylaminoformimino)-1-(5-phosphoribosyl)-imidazole-4-carboxamide <=> N-(5'-Phospho-D-1'-ribulosylformimino)-5-amino-1-(5''-phospho-D-ribosyl)-4-imidazolecarboxamide (R04640, EC 5.3.1.16). Catalysed by phosphoribosylformimino-5-aminoimidazole carboxamide ribotide isomerase: hisA (MON37_07890).
5) N-(5'-Phospho-D-1'-ribulosylformimino)-5-amino-1-(5''-phospho-D-ribosyl)-4-imidazolecarboxamide => D-erythro-1-(Imidazol-4-yl)glycerol 3-phosphate. N-(5'-Phospho-D-1'-ribulosylformimino)-5-amino-1-(5''-phospho-D-ribosyl)-4-imidazolecarboxamide + L-Glutamine <=> D-erythro-1-(Imidazol-4-yl)glycerol 3-phosphate + 1-(5'-Phosphoribosyl)-5-amino-4-imidazolecarboxamide + L-Glutamate (R04558, EC 4.3.2.10). Catalysed by imidazole glycerol-phosphate synthase subunit HisF: hisF (MON37_07880); imidazole glycerol-phosphate synthase subunit HisH: hisH (MON37_07895).
6) D-erythro-1-(Imidazol-4-yl)glycerol 3-phosphate => 3-(Imidazol-4-yl)-2-oxopropyl phosphate. D-erythro-1-(Imidazol-4-yl)glycerol 3-phosphate <=> 3-(Imidazol-4-yl)-2-oxopropyl phosphate + H2O (R03457, EC 4.2.1.19). Catalysed by imidazoleglycerol-phosphate dehydratase: hisB (MON37_09470).
7) 3-(Imidazol-4-yl)-2-oxopropyl phosphate <=> L-Histidinol phosphate. L-Histidinol phosphate + 2-Oxoglutarate <=> 3-(Imidazol-4-yl)-2-oxopropyl phosphate + L-Glutamate (R03243, EC 2.6.1.9). Catalysed by histidinol-phosphate aminotransferase: hisC (MON37_09475).
8) L-Histidinol phosphate => L-Histidinol. Reaction R03013. No gene is listed for this step.
9) L-Histidinol => L-Histidinal. L-Histidinol + NAD+ <=> L-Histidinal + NADH + H+ (R03012, EC 1.1.1.23). Catalysed by histidinol dehydrogenase: hisD (MON37_02960).
10) L-Histidinal => L-Histidine. L-Histidinal + H2O + NAD+ <=> L-Histidine + NADH + H+ (R01163, EC 1.1.1.23). Catalysed by histidinol dehydrogenase: hisD.

Further reactions
* Imidazole-4-acetaldehyde => Imidazole-4-acetate. Imidazole-4-acetaldehyde + NAD+ + H2O <=> Imidazole-4-acetate + NADH + H+ (R04065, EC 1.2.1.3). Catalysed by aldehyde dehydrogenase (NAD+): MON37_08600.

Modules complete in this genome
* Histidine biosynthesis, PRPP => histidine (M00026)
